Target: Lrp12
Organism: Rattus norvegicus (translated from human by orthology)
Evidence: text mining, prediction, high-throughput screens or automatic expansion of pathway diagrams; not curated as such by hand
Identifier: D3ZCF7

Text-mined or predicted regulation:
1. E2f4 regulates transcription of Lrp12 [HTRIdb, PAZAR, DoRothEA confidence D; PMID 17531812]
2. Transcription factors without a cited paper, each regulates transcription of Lrp12: A0A8I5ZMQ8, A6IHU9, A6KC47, Egr1, Ets1, Fos, Foxa1, Foxp1, Gata3, Runx1, Tal1, Tfap2c, Tp53, Zfp263 [PAZAR, DoRothEA confidence D]